OPUNC01G38680 targets (part 5 of 6)
Oryza punctata, PlantRegMap

Method: promoter scan with the factor's binding motif, no further support

Genes with the motif in their promoter, continued:
OPUNC02G06120, OPUNC09G00960, OPUNC10G15830, OPUNC08G00970, OPUNC03G26740, OPUNC08G10500, OPUNC12G17020, OPUNC04G07120, OPUNC10G07280, OPUNC07G21340, OPUNC09G18220, OPUNC05G23750, OPUNC01G10650, EPlOPUG00000000841, OPUNC04G22210, OPUNC10G11660, OPUNC01G41890, OPUNC09G08200, OPUNC05G12380, OPUNC04G03930, OPUNC04G03320, OPUNC07G18960, OPUNC06G03250, OPUNC01G02030, OPUNC04G02610,
OPUNC01G18880, OPUNC11G12400, OPUNC06G06800, OPUNC03G22680, OPUNC02G22910, OPUNC08G01900, OPUNC01G05890, OPUNC01G41100, EPlOPUG00000004736, OPUNC01G39610, OPUNC03G37260, OPUNC11G12980, OPUNC02G34260, OPUNC03G13370, OPUNC05G04070, EPlOPUG00000004808, OPUNC07G22210, OPUNC10G10390, OPUNC05G17070, OPUNC06G20800, EPlOPUG00000001503, OPUNC01G40680, OPUNC03G01510, OPUNC02G17650, OPUNC07G11850,
OPUNC06G07890, OPUNC03G02480, OPUNC04G10740, OPUNC01G22310, OPUNC01G29930, OPUNC03G32160, OPUNC11G19860, OPUNC07G19670, OPUNC01G17420, OPUNC02G04710, OPUNC05G11910, OPUNC07G03060, OPUNC11G15260, OPUNC06G01600, OPUNC11G14720, OPUNC03G15600, OPUNC05G23540, OPUNC04G05740, OPUNC09G06490, OPUNC11G00350, OPUNC03G12390, OPUNC07G02670, OPUNC11G10140, OPUNC06G02260, OPUNC01G29370,
OPUNC01G06620, OPUNC04G02590, OPUNC10G03050, OPUNC08G02960, OPUNC01G35810, OPUNC07G13640, OPUNC03G35270, OPUNC07G02870, OPUNC04G14290, OPUNC03G08440, OPUNC07G20870, OPUNC03G24140, OPUNC08G00730, OPUNC05G03620, OPUNC06G16410, OPUNC02G27440, OPUNC07G25300, OPUNC03G36220, OPUNC05G15030, OPUNC10G17880, OPUNC01G37070, OPUNC07G00570, OPUNC08G13050, OPUNC11G19550, OPUNC02G09900,
OPUNC09G14270, OPUNC06G04750, OPUNC05G17670, OPUNC05G23770, OPUNC01G25330, OPUNC11G07940, OPUNC10G16070, EPlOPUG00000002504, OPUNC07G24270, OPUNC04G26640, EPlOPUG00000000974, OPUNC04G08150, OPUNC02G11160, OPUNC08G13670, OPUNC11G06190, OPUNC06G18910, OPUNC06G14190, OPUNC05G07830, OPUNC07G15180, OPUNC01G01060, OPUNC10G02280, OPUNC08G04090, OPUNC01G27730, OPUNC04G00500, OPUNC04G11050,
OPUNC02G15290, OPUNC06G09760, OPUNC05G16800, OPUNC10G08510, OPUNC10G04580, OPUNC03G29980, OPUNC12G14570, OPUNC02G29040, OPUNC11G06420, OPUNC08G12590, OPUNC02G01230, OPUNC07G07550, OPUNC06G07460, OPUNC09G05100, OPUNC01G40990, OPUNC05G12830, OPUNC03G07810, OPUNC05G17280, OPUNC06G05430, OPUNC01G28240, OPUNC10G13530, OPUNC03G18850, OPUNC08G20920, OPUNC03G31670, OPUNC07G22690,
OPUNC06G19250, OPUNC06G19740, OPUNC07G01090, OPUNC03G12240, OPUNC05G16940, OPUNC07G13940, OPUNC09G15430, EPlOPUG00000004370, OPUNC04G25010, OPUNC09G12080, OPUNC01G20540, OPUNC04G20940, OPUNC03G11990, OPUNC02G34660, OPUNC12G13580, OPUNC03G02170, OPUNC05G08220, OPUNC08G17480, OPUNC01G21180, OPUNC02G00340, OPUNC08G00720, OPUNC10G10590, OPUNC10G11390, OPUNC08G02880, OPUNC06G09260,
OPUNC01G26780, OPUNC06G18410, OPUNC09G07880, OPUNC01G04370, OPUNC07G16290, OPUNC03G18400, OPUNC10G07400, OPUNC05G10890, OPUNC01G36910, OPUNC05G22180, OPUNC12G01250, OPUNC12G11710, OPUNC03G29440, OPUNC02G15610, OPUNC06G13870, OPUNC01G12570, OPUNC08G20020, OPUNC04G08740, OPUNC03G06140, OPUNC01G21120, EPlOPUG00000003270, OPUNC05G04020, OPUNC04G14510, OPUNC02G10530, OPUNC01G37080,
OPUNC07G25270, OPUNC11G02660, OPUNC01G41350, OPUNC04G06250, OPUNC03G14920, OPUNC01G29920, OPUNC04G07150, OPUNC02G35740, OPUNC01G06270, OPUNC04G14550, OPUNC04G26090, OPUNC07G03700, OPUNC12G02370, OPUNC12G04550, OPUNC10G14510, OPUNC10G08780, OPUNC10G05850, OPUNC01G29430, OPUNC09G10110, OPUNC09G03550, OPUNC01G26000, OPUNC02G16060, OPUNC03G37960, OPUNC02G35490, OPUNC03G26340,
MENG, OPUNC08G15700, OPUNC08G08140, OPUNC08G20190, OPUNC03G35060, OPUNC05G05980, OPUNC03G08340, OPUNC01G04870, OPUNC02G31340, OPUNC05G16720, OPUNC06G00830, OPUNC09G16390, OPUNC02G12320, OPUNC02G28070, OPUNC03G36510, OPUNC08G13130, OPUNC01G13410, OPUNC03G14380, OPUNC12G08680, OPUNC07G13160, OPUNC08G16030, OPUNC09G12910, OPUNC06G12550, OPUNC02G02720, OPUNC06G13860,
OPUNC03G36520, OPUNC03G38730, OPUNC02G26710, OPUNC03G18380, OPUNC12G07220, OPUNC07G01650, OPUNC04G06860, OPUNC08G19420, OPUNC04G16030, OPUNC02G13440, OPUNC05G19660, OPUNC05G03550, OPUNC10G13470, EPlOPUG00000003577, OPUNC05G05360, OPUNC03G01540, OPUNC02G29970, OPUNC06G10590, OPUNC05G19980, OPUNC01G30930, EPlOPUG00000002941, OPUNC02G31230, OPUNC03G36870, OPUNC03G37460, OPUNC01G03900,
OPUNC08G06540, OPUNC01G10830, OPUNC07G18780, OPUNC05G24260, OPUNC10G08600, OPUNC04G18190, OPUNC12G01680, OPUNC11G19940, OPUNC01G23880, OPUNC04G05540, OPUNC07G19410, OPUNC05G00620, OPUNC08G13490, OPUNC03G11040, OPUNC12G05090, OPUNC09G15000, OPUNC06G09720, OPUNC03G13870, OPUNC03G34050, EPlOPUG00000002957, OPUNC02G28600, EPlOPUG00000002892, OPUNC09G08920, OPUNC05G14150, OPUNC06G08840,
OPUNC05G14320, OPUNC05G22310, OPUNC06G20230, OPUNC04G22710, OPUNC12G04620, OPUNC11G07180, OPUNC02G16150, OPUNC09G09430, OPUNC10G13340, OPUNC07G14480, OPUNC08G17250, OPUNC06G17100, OPUNC12G06390, OPUNC02G03500, OPUNC08G08240, OPUNC07G00530, OPUNC01G08720, OPUNC02G33600, OPUNC07G05110, OPUNC07G10290, OPUNC12G15800, OPUNC10G13540, OPUNC01G21820, OPUNC04G08780, OPUNC04G25260,
OPUNC03G20330, OPUNC07G00220, OPUNC04G01860, OPUNC03G21810, OPUNC03G16390, OPUNC11G14860, OPUNC11G03400, OPUNC04G04440, OPUNC06G13220, OPUNC03G32610, OPUNC01G09170, OPUNC04G25320, OPUNC10G16890, OPUNC08G07000, OPUNC05G06800, OPUNC08G13430, OPUNC03G31370, OPUNC11G08060, OPUNC04G22910, OPUNC12G03900, OPUNC11G03730, OPUNC01G00540, OPUNC04G24930, OPUNC04G12050, OPUNC03G30420,
OPUNC06G19670, OPUNC04G12920, OPUNC06G12420, OPUNC02G12650, OPUNC08G14320, OPUNC06G16310, OPUNC01G43270, OPUNC12G03790, OPUNC06G17080, OPUNC07G18350, OPUNC02G33130, OPUNC01G11590, OPUNC05G15570, OPUNC01G41230, OPUNC04G27480, OPUNC04G22340, OPUNC06G09070, OPUNC11G15840, OPUNC06G01590, OPUNC11G04390, OPUNC01G07930, OPUNC05G06280, OPUNC09G15500, OPUNC07G00990, OPUNC05G06190,
OPUNC03G17970, OPUNC10G17640, OPUNC04G11360, OPUNC01G24280, OPUNC01G03150, OPUNC04G19990, OPUNC01G19230, OPUNC04G05400, EPlOPUG00000002975, OPUNC06G06630, OPUNC04G17320, OPUNC05G18420, OPUNC06G21800, EPlOPUG00000003430, OPUNC08G17440, OPUNC08G00690, OPUNC10G02270, OPUNC10G06080, OPUNC10G12290, OPUNC09G13070, OPUNC08G08380, OPUNC09G07100, OPUNC11G15380, OPUNC02G05280, OPUNC03G21940,
OPUNC06G03900, OPUNC02G06890, OPUNC04G23780, OPUNC12G02840, OPUNC03G34360, EPlOPUG00000001238, OPUNC01G20680, OPUNC12G03760, EPlOPUG00000002016, OPUNC04G07640, OPUNC12G02240, OPUNC09G08900, OPUNC12G05400, OPUNC09G10180, OPUNC02G31780, OPUNC03G34330, OPUNC06G15280, OPUNC04G07730, OPUNC03G21040, OPUNC05G14170, OPUNC12G09760, OPUNC05G14200, OPUNC11G04150, OPUNC07G06640, OPUNC06G15290,
OPUNC03G27230, OPUNC02G15130, OPUNC01G11030, OPUNC01G41070, OPUNC09G15080, OPUNC01G42270, OPUNC02G02940, OPUNC04G27190, OPUNC10G00930, OPUNC02G28050, OPUNC05G15470, OPUNC03G20410, OPUNC02G34560, OPUNC06G13330, OPUNC06G05490, EPlOPUG00000005159, EPlOPUG00000004900, OPUNC02G34040, OPUNC03G37770, OPUNC06G04390, EPlOPUG00000003941, OPUNC08G16350, OPUNC11G04350, OPUNC10G01900, OPUNC06G10100,
OPUNC07G15540, OPUNC08G05820, OPUNC01G08960, OPUNC02G08050, OPUNC05G01290, OPUNC11G05410, OPUNC07G07480, OPUNC03G02720, OPUNC08G09130, OPUNC02G31990, OPUNC09G17300, OPUNC01G40160, OPUNC11G15640, OPUNC01G28120, OPUNC03G09730, OPUNC01G15650, OPUNC10G13520, OPUNC01G29580, OPUNC02G19330, OPUNC09G12950, OPUNC01G44510, OPUNC10G09450, OPUNC01G05570, OPUNC08G03670, OPUNC03G37510,
OPUNC11G06700, OPUNC08G19700, OPUNC04G08750, OPUNC12G17040, OPUNC02G21100, OPUNC12G15920, OPUNC09G17490, OPUNC03G12660, OPUNC03G19120, OPUNC05G00390, OPUNC06G08590, OPUNC10G07930, OPUNC08G09600, OPUNC06G02890, OPUNC06G19160, OPUNC02G31280, OPUNC11G12530, OPUNC04G16860, OPUNC02G22100, EPlOPUG00000002175, OPUNC04G19940, OPUNC08G19170, OPUNC03G38370, OPUNC01G41370, OPUNC09G06470,
OPUNC05G02900, OPUNC03G11060, OPUNC04G21770, OPUNC01G12730, OPUNC06G18750, OPUNC01G40480, OPUNC10G00710, OPUNC09G17260, OPUNC03G38420, OPUNC04G08840, OPUNC06G11510, OPUNC03G03670, EPlOPUG00000001045, OPUNC10G12080, OPUNC03G13910, OPUNC08G20940, OPUNC09G11050, OPUNC03G30480, OPUNC06G06790, OPUNC04G17800, OPUNC05G13740, OPUNC09G17140, OPUNC02G14590, OPUNC06G19370, OPUNC05G22620,
OPUNC03G02310, OPUNC08G06350, OPUNC05G17970, OPUNC05G22110, OPUNC03G04920, OPUNC02G29160, OPUNC02G27430, OPUNC01G07660, OPUNC01G31680, OPUNC07G15740, EPlOPUG00000005047, OPUNC02G25140, OPUNC12G13520, OPUNC11G19000, OPUNC05G06630, OPUNC05G15050, OPUNC12G13930, OPUNC06G11150, OPUNC01G32690, OPUNC06G03690, OPUNC01G21680, OPUNC09G04900, OPUNC02G15140, OPUNC06G09570, OPUNC03G03330,
OPUNC03G10090, EPlOPUG00000002843, OPUNC09G07900, OPUNC11G07730, OPUNC07G12100, OPUNC04G19380, OPUNC11G11260, OPUNC12G06190, OPUNC08G14990, OPUNC11G12490, OPUNC03G33390, OPUNC04G19470, OPUNC11G17580, OPUNC07G05300, OPUNC05G11020, OPUNC09G08950, OPUNC02G00700, OPUNC01G06530, OPUNC12G16340, OPUNC07G12770, OPUNC07G23620, OPUNC06G17250, OPUNC12G09140, OPUNC12G02900, OPUNC02G16960,
OPUNC12G10820, OPUNC01G42070, OPUNC02G34750, OPUNC07G05370, OPUNC11G05940, OPUNC08G19630, OPUNC04G02290, OPUNC04G15570, OPUNC07G12410, OPUNC11G14780, OPUNC07G24150, OPUNC11G16240, OPUNC05G00760, MOCS3, OPUNC07G20720, OPUNC08G16980, OPUNC10G00530, OPUNC05G02200, OPUNC02G16450, OPUNC10G05050, OPUNC01G39020, OPUNC12G13750, OPUNC12G10600, OPUNC01G00980, EPlOPUG00000000599,
OPUNC03G38750, OPUNC05G21150, OPUNC12G17310, OPUNC08G02330, OPUNC11G18590, OPUNC05G24130, OPUNC12G04490, OPUNC05G14280, OPUNC01G13030, OPUNC05G03290, OPUNC12G17320, OPUNC10G14820, OPUNC07G01990, OPUNC07G01410, EPlOPUG00000000619, OPUNC11G09890, OPUNC02G05770, OPUNC01G24400, OPUNC11G01580, OPUNC01G36360, OPUNC07G21950, OPUNC03G36450, OPUNC05G21530, OPUNC08G05690, OPUNC09G13180,
OPUNC04G25170, OPUNC11G19280, OPUNC02G00240, OPUNC05G14090, OPUNC03G28250, OPUNC03G06890, OPUNC08G17880, OPUNC03G11180, OPUNC01G20590, OPUNC02G13030, OPUNC10G14540, OPUNC04G07880, OPUNC02G04830, OPUNC04G04460, OPUNC01G20770, OPUNC11G03960, OPUNC10G11440, OPUNC07G25770, OPUNC01G06490, OPUNC05G02390, OPUNC07G03860, OPUNC01G40100, EPlOPUG00000000445, OPUNC02G17240, OPUNC06G18430,
OPUNC07G14820, OPUNC02G03240, OPUNC02G23020, OPUNC04G08050, OPUNC08G13220, OPUNC06G06610, OPUNC01G21010, OPUNC10G17930, OPUNC03G18890, EPlOPUG00000002469, OPUNC01G34940, OPUNC09G02760, OPUNC08G07930, OPUNC03G11100, OPUNC01G32020, OPUNC12G01550, EPlOPUG00000004790, OPUNC11G08130, OPUNC06G08550, OPUNC01G02320, OPUNC08G16530, OPUNC11G19830, OPUNC11G08020, OPUNC01G10700, OPUNC03G01710,
OPUNC02G14790, OPUNC03G05520, OPUNC04G10820, OPUNC02G12500, EPlOPUG00000004841, OPUNC06G00950, OPUNC08G05580, OPUNC02G35640, OPUNC08G21380, OPUNC11G03540, OPUNC07G01680, OPUNC02G09330, OPUNC04G06110, OPUNC04G25900, OPUNC10G08920, OPUNC11G04550, OPUNC02G28190, OPUNC07G25470, OPUNC04G25060, OPUNC07G00260, OPUNC02G00400, OPUNC07G00980, OPUNC10G11610, OPUNC11G12720, OPUNC01G32070,
OPUNC09G09410, OPUNC07G22590, OPUNC04G08630, OPUNC04G08240, OPUNC10G02260, OPUNC05G09070, OPUNC05G22990, OPUNC06G11610, OPUNC09G15160, OPUNC04G16020, OPUNC03G31100, OPUNC03G00740, OPUNC01G20630, OPUNC07G14390, OPUNC01G03890, OPUNC06G17930, OPUNC02G11900, OPUNC10G08650, OPUNC02G32020, EPlOPUG00000003794, OPUNC02G12210, OPUNC04G13720, OPUNC04G25380, OPUNC11G14960, OPUNC01G23800,
EPlOPUG00000003116, OPUNC09G06130, OPUNC02G29180, OPUNC08G01460, OPUNC09G03160, OPUNC06G04600, OPUNC01G32270, OPUNC03G31630, OPUNC01G33890, OPUNC07G20280, OPUNC04G17520, OPUNC10G17760, OPUNC06G10540, OPUNC06G19570, OPUNC10G15410, OPUNC03G33660, OPUNC05G10960, OPUNC06G15440, OPUNC04G23460, OPUNC06G08000, OPUNC02G21310, OPUNC08G10300, OPUNC01G25270, OPUNC09G04260, OPUNC07G11370,
OPUNC10G14040, OPUNC05G24580, OPUNC09G06560, OPUNC04G23540, OPUNC03G09160, OPUNC01G34570, OPUNC05G20200, OPUNC03G08280, OPUNC08G12660, OPUNC05G01440, OPUNC04G07780, EPlOPUG00000002736, OPUNC04G27060, OPUNC07G19680, OPUNC07G14090, OPUNC01G03920, OPUNC05G04990, OPUNC02G13550, OPUNC02G00870, OPUNC06G19530, OPUNC09G09030, OPUNC08G21320, OPUNC11G11700, OPUNC08G11980, OPUNC07G11070,
OPUNC02G24760, OPUNC11G16900, OPUNC02G34490, OPUNC11G02570, OPUNC10G07380, OPUNC12G11470, OPUNC11G10610, OPUNC03G06430, OPUNC06G03780, OPUNC01G31060, OPUNC08G18210, OPUNC01G43240, OPUNC02G02620, OPUNC02G20500, OPUNC11G17760, OPUNC05G06420, OPUNC08G03370, OPUNC06G23140, OPUNC07G07610, OPUNC03G04420, OPUNC01G35200, OPUNC03G17300, OPUNC08G06180, OPUNC02G35610, EPlOPUG00000001162,
OPUNC04G23600, OPUNC03G06780, OPUNC03G14720, OPUNC09G13290, OPUNC11G04540, OPUNC12G07270, OPUNC05G02920, OPUNC06G21960, OPUNC03G17690, OPUNC08G20440, OPUNC05G06950, OPUNC05G23250, OPUNC06G11220, OPUNC05G11710, OPUNC10G03230, OPUNC07G16300, OPUNC07G20310, OPUNC02G08980, OPUNC06G02570, OPUNC07G06370, OPUNC02G04090, OPUNC07G21260, OPUNC03G32430, OPUNC12G06170, OPUNC01G09900,
OPUNC08G04290, OPUNC11G14660, OPUNC11G02070, OPUNC06G19490, OPUNC01G28460, OPUNC07G25830, OPUNC03G11960, OPUNC01G22620, OPUNC11G05420, OPUNC09G01620, OPUNC09G06110, OPUNC03G00880, OPUNC06G04790, OPUNC12G16060, OPUNC08G01300, OPUNC04G27740, OPUNC08G01680, OPUNC07G22770, OPUNC09G16450, OPUNC02G34160, OPUNC06G12390, OPUNC01G04280, OPUNC09G07160, OPUNC02G24850, OPUNC08G19740,
OPUNC06G06130, OPUNC04G20650, OPUNC04G08090, OPUNC12G12120, OPUNC02G32930, OPUNC09G04670, OPUNC10G13510, OPUNC03G25390, OPUNC12G13210, OPUNC01G12000, OPUNC06G19180, OPUNC03G29180, OPUNC03G37820, OPUNC12G08300, OPUNC01G19450, OPUNC01G42840, OPUNC10G03110, OPUNC11G15520, OPUNC05G17710, OPUNC07G07460, OPUNC08G07310, OPUNC06G05850, OPUNC01G38360, OPUNC02G19110, OPUNC04G19190,
OPUNC09G10660, OPUNC07G21910, OPUNC01G35780, OPUNC03G38250, OPUNC10G08260, OPUNC12G09330, OPUNC01G26510, OPUNC09G16100, OPUNC03G34910, OPUNC09G18420, OPUNC02G21250, OPUNC02G32970, OPUNC11G03990, OPUNC07G06860, OPUNC06G06440, OPUNC02G34280, EPlOPUG00000003100, OPUNC06G21210, OPUNC01G44810, OPUNC12G17350, OPUNC07G18740, OPUNC06G20580, OPUNC01G26100, OPUNC02G00060, OPUNC08G17970,
OPUNC05G06380, OPUNC09G08830, OPUNC04G20320, OPUNC06G05520, OPUNC06G12150, OPUNC04G15680, OPUNC06G22100, OPUNC08G08000, OPUNC02G18440, OPUNC12G13990, OPUNC08G19860, OPUNC03G32550, OPUNC02G04670, OPUNC01G26690, OPUNC01G41950, OPUNC05G19640, OPUNC09G08660, OPUNC10G01110, OPUNC01G13690, OPUNC07G07390, OPUNC11G04010, OPUNC08G09610, EPlOPUG00000003913, OPUNC02G08490, OPUNC02G31500,
OPUNC11G18700, OPUNC06G24780, OPUNC10G12700, OPUNC02G31640, OPUNC05G17820, OPUNC06G14870, OPUNC02G28850, EPlOPUG00000003439, OPUNC06G05210, OPUNC08G03610, OPUNC07G08950, OPUNC03G24800, OPUNC01G16110, OPUNC01G33450, OPUNC04G00900, OPUNC05G05080, OPUNC09G09970, OPUNC01G14820, OPUNC09G13060, OPUNC01G33940, OPUNC03G01170, OPUNC02G22190, OPUNC10G00270, OPUNC12G07780, OPUNC04G23400,
OPUNC03G05800, OPUNC01G41500, OPUNC12G01070, OPUNC05G10130, OPUNC07G06600, OPUNC06G07760, OPUNC12G10280, OPUNC09G01390, OPUNC05G18370, OPUNC03G16800, OPUNC09G02600, OPUNC08G04440, OPUNC02G35080, OPUNC04G18890, OPUNC03G16320, OPUNC05G14450, OPUNC07G23490, OPUNC05G13910, OPUNC11G01770, OPUNC10G13980, OPUNC01G33470, OPUNC12G18020, OPUNC02G08830, OPUNC03G03060, OPUNC10G16790,
OPUNC01G08860, OPUNC01G29450, OPUNC11G04850, OPUNC01G07800, OPUNC03G10080, OPUNC07G11670, OPUNC09G01140, OPUNC01G35860, OPUNC02G08060, OPUNC11G08050, OPUNC01G40040, OPUNC12G06380, OPUNC06G04540, OPUNC01G09800, OPUNC11G13000, OPUNC02G28800, OPUNC01G12170, OPUNC12G06290, OPUNC09G04740, OPUNC12G06220, OPUNC06G07430, EPlOPUG00000000874, OPUNC02G31840, OPUNC07G01220, OPUNC12G15470,
OPUNC03G10380, OPUNC09G12820, OPUNC01G27660, OPUNC05G23370, OPUNC05G23000, OPUNC01G40810, OPUNC02G02730, OPUNC06G07420, OPUNC02G18460, OPUNC10G17380, OPUNC08G07620, OPUNC03G37950, OPUNC03G16480, OPUNC09G15980, OPUNC12G02800, OPUNC03G12200, OPUNC04G09610, OPUNC12G11540, OPUNC04G14050, OPUNC11G01760, OPUNC03G15880, OPUNC12G16410, OPUNC06G07010, OPUNC07G24950, OPUNC11G15230,
OPUNC05G09530, OPUNC11G05720, OPUNC01G01910, OPUNC03G17670, OPUNC05G18780, OPUNC03G04870, OPUNC01G08910, OPUNC03G32650, OPUNC07G10920, OPUNC03G35590, OPUNC10G10690, OPUNC03G28840, OPUNC03G01770, OPUNC02G17250, OPUNC06G24100, OPUNC04G27600, OPUNC01G11330, OPUNC04G05280, OPUNC03G32880, OPUNC06G16730, OPUNC08G02580, OPUNC10G16570, OPUNC07G05490, OPUNC04G12720, OPUNC04G27170,
OPUNC03G28550, OPUNC02G24210, OPUNC08G10670, OPUNC01G11130, OPUNC09G01220, OPUNC03G07410, OPUNC11G03170, OPUNC03G19860, OPUNC01G43990, OPUNC05G24310, OPUNC12G06930, OPUNC01G01070, OPUNC12G02160, OPUNC10G11860, OPUNC01G01350, OPUNC11G09450, OPUNC12G02830, OPUNC01G34660, OPUNC08G02910, OPUNC01G23250, OPUNC10G12910, EPlOPUG00000004117, OPUNC01G29050, OPUNC03G35730, OPUNC09G06730,
OPUNC03G07610, OPUNC07G02820, OPUNC08G20730, OPUNC09G08700, OPUNC04G08000, OPUNC08G15890, OPUNC02G26640, OPUNC06G22980, OPUNC12G03640, OPUNC07G06140, OPUNC07G19780, OPUNC02G07880, EPlOPUG00000000317, OPUNC09G06250, OPUNC10G02440, OPUNC01G04460, OPUNC04G25700, OPUNC03G10700, OPUNC10G13350, OPUNC06G18370, EPlOPUG00000003652, OPUNC04G08830, OPUNC08G20510, OPUNC02G00980, OPUNC12G15230,
OPUNC01G21020, OPUNC01G43300, OPUNC01G02370, OPUNC10G10650, OPUNC12G17860, OPUNC04G10030, OPUNC07G19290, OPUNC03G05660, OPUNC02G14000, OPUNC08G08090, OPUNC01G33160, OPUNC02G28210, OPUNC11G15250, OPUNC03G20640, EPlOPUG00000004304, OPUNC10G15140, OPUNC01G31900, OPUNC01G04590, OPUNC11G01300, OPUNC01G40360, OPUNC07G13610, OPUNC07G13560, OPUNC07G09550, OPUNC11G05080, OPUNC06G00780,
OPUNC08G04270, OPUNC07G09680, OPUNC03G09780, OPUNC08G18890, OPUNC01G03100, OPUNC12G10960, OPUNC02G16480, OPUNC05G17180, OPUNC11G04470, OPUNC04G22380, OPUNC03G34230, OPUNC04G14170, OPUNC08G09100, OPUNC12G14770, OPUNC01G35880, OPUNC09G03380, OPUNC08G19270, OPUNC03G29650, OPUNC03G32800, OPUNC01G41870, OPUNC08G08500, OPUNC04G21220, OPUNC03G18450, OPUNC10G18350, OPUNC01G03540,
OPUNC05G17040, OPUNC02G18330, OPUNC07G18880, OPUNC01G00490, OPUNC01G16290, OPUNC01G30090, OPUNC02G10160, EPlOPUG00000004026, OPUNC01G19870, OPUNC02G24780, OPUNC02G02320, OPUNC09G18280, OPUNC09G07930, OPUNC04G27590, OPUNC06G17860, OPUNC11G01530, OPUNC10G11400, OPUNC04G25190, OPUNC10G01050, OPUNC12G05640, OPUNC06G11750, OPUNC08G03840, OPUNC04G24410, OPUNC04G19410, OPUNC01G29130,
OPUNC03G26990, OPUNC07G15020, OPUNC05G09990, OPUNC09G02410, OPUNC09G15660, OPUNC04G27810, OPUNC07G17320, OPUNC10G13570, OPUNC11G05130, OPUNC01G21400, OPUNC05G19850, OPUNC11G16310, OPUNC11G08280, OPUNC11G08080, OPUNC12G03080, OPUNC09G01970, OPUNC04G20900, OPUNC05G23470, OPUNC03G34590, OPUNC06G02320, OPUNC03G38000, OPUNC08G07730, OPUNC09G07000, OPUNC03G37910, OPUNC03G13090,
OPUNC12G10620, OPUNC02G33540, OPUNC03G31080, OPUNC04G17640, OPUNC01G29120, OPUNC04G08100, OPUNC05G03050, OPUNC02G29720, OPUNC04G11510, OPUNC03G37440, OPUNC07G24460, OPUNC08G14330, OPUNC10G06320, OPUNC03G09010, OPUNC04G07390, OPUNC04G00890, OPUNC08G07120, OPUNC03G12300, OPUNC03G36300, OPUNC10G15040, OPUNC04G26850, OPUNC02G09420, OPUNC03G08960, OPUNC02G35050, OPUNC08G12890,
OPUNC01G37390, OPUNC03G32050, OPUNC01G39140, OPUNC04G17180, OPUNC02G01890, OPUNC02G11890, OPUNC06G02220, OPUNC03G00490, OPUNC08G00060, OPUNC11G03740, OPUNC05G21730, OPUNC02G34900, OPUNC05G00990, OPUNC03G34710, OPUNC11G04410, OPUNC03G20270, OPUNC12G16090, OPUNC04G17790, EPlOPUG00000003530, OPUNC04G27070, OPUNC04G10050, OPUNC09G13800, OPUNC04G24450, OPUNC09G14900, OPUNC06G04760,
OPUNC09G09890, OPUNC11G16220, OPUNC11G00120, OPUNC01G25590, OPUNC11G13870, EPlOPUG00000000351, OPUNC03G18970, OPUNC01G24670, OPUNC04G22900, OPUNC04G06970, OPUNC03G17570, OPUNC12G12140, OPUNC02G03030, OPUNC06G04110, OPUNC06G23250, OPUNC06G11090, OPUNC05G08880, OPUNC10G14170, OPUNC02G26410, OPUNC01G05730, OPUNC06G25690, OPUNC10G11370, OPUNC06G10800, OPUNC03G03760, OPUNC07G25740,
OPUNC09G04140, OPUNC06G06620, OPUNC08G06360, OPUNC09G17250, OPUNC01G15880, OPUNC02G18700, OPUNC12G17420, OPUNC06G23430, OPUNC05G09100, OPUNC07G25550, OPUNC01G02410, OPUNC04G07900, OPUNC10G09780, OPUNC06G25870, OPUNC04G22970, OPUNC10G06970, OPUNC05G17230, OPUNC02G01740, OPUNC05G23960, OPUNC03G20030, OPUNC07G22380, OPUNC02G32480, EPlOPUG00000001895, OPUNC01G03960, OPUNC06G23890,
OPUNC05G23110, OPUNC03G11890, OPUNC06G09240, OPUNC02G19320, OPUNC09G08730, OPUNC12G12050, OPUNC04G00670, OPUNC11G12780, OPUNC01G05220, OPUNC05G23440, OPUNC11G04420, OPUNC09G11750, OPUNC05G14820, OPUNC11G13030, OPUNC02G30100, OPUNC10G15810, OPUNC06G16500, OPUNC02G23290, OPUNC05G05210, OPUNC08G21650, OPUNC06G19950, OPUNC02G26270, OPUNC05G17460, EPlOPUG00000002993, OPUNC09G12460,
OPUNC01G17360, OPUNC06G14130, OPUNC05G04880, OPUNC07G21440, OPUNC05G14970, EPlOPUG00000003730, OPUNC09G14840, OPUNC06G03190, OPUNC06G16530, OPUNC08G16910, OPUNC05G11730, OPUNC05G04190, OPUNC04G13330, OPUNC01G36430, OPUNC12G17470, OPUNC02G31580, OPUNC10G08050, OPUNC06G16880, OPUNC04G11610, OPUNC04G16380, OPUNC01G16820, OPUNC04G14010, EPlOPUG00000002805, OPUNC02G09410, OPUNC03G06480,
EPlOPUG00000005100, OPUNC04G07790, OPUNC02G09640, OPUNC11G02910, OPUNC01G24080, OPUNC04G12190, OPUNC11G17310, OPUNC08G09590, OPUNC06G01710, OPUNC02G14810, OPUNC10G02050, OPUNC08G07280, OPUNC12G07210, OPUNC09G08090, OPUNC06G17350, OPUNC03G13290, OPUNC04G20360, OPUNC01G32290, OPUNC02G19890, OPUNC09G07820, OPUNC09G01670, OPUNC02G19290, EPlOPUG00000003358, OPUNC02G30690, OPUNC12G11880,
OPUNC09G05230, OPUNC08G03070, OPUNC02G03410, OPUNC07G24920, OPUNC06G20790, OPUNC02G23200, OPUNC08G01860, OPUNC02G17350, OPUNC08G05720, OPUNC05G13160, OPUNC04G08930, OPUNC07G12620, OPUNC03G17010, OPUNC02G17120, OPUNC06G15200, OPUNC10G01990, OPUNC09G16440, OPUNC07G13500, OPUNC11G03900, OPUNC09G04520, OPUNC02G12480, OPUNC11G00440, OPUNC11G01840, OPUNC02G19720, OPUNC05G20280,
OPUNC07G23640, OPUNC04G09030, OPUNC03G25180, OPUNC01G42960, OPUNC03G24940, OPUNC06G17180, OPUNC01G17450, EPlOPUG00000001758, OPUNC03G31900, OPUNC01G10340, OPUNC01G04190, OPUNC07G00890, OPUNC12G03370, OPUNC02G04040, OPUNC03G28440, OPUNC07G13040, OPUNC09G15360, OPUNC08G13660, OPUNC02G32660, OPUNC07G07190, OPUNC03G36550, OPUNC09G15180, OPUNC09G14510, OPUNC04G10170, OPUNC01G19060,
OPUNC09G07130, OPUNC12G13450, OPUNC06G23190, OPUNC05G09340, OPUNC05G11280, OPUNC05G03040, EPlOPUG00000004029, OPUNC02G27350, OPUNC01G27080, OPUNC03G31240, OPUNC07G11730, OPUNC04G13760, OPUNC02G07100, OPUNC01G09570, OPUNC01G04780, OPUNC04G17050, OPUNC09G15620, OPUNC09G15560, OPUNC07G21620, OPUNC01G38110, OPUNC08G02090, OPUNC08G12290, OPUNC04G03650, OPUNC04G22160, EPlOPUG00000000763,
OPUNC05G06210, OPUNC06G21790, OPUNC06G18780, OPUNC08G15180, OPUNC06G13160, OPUNC01G18140, OPUNC05G22690, OPUNC08G01740, OPUNC09G13740, OPUNC07G01540, EPlOPUG00000002669, OPUNC03G28370, OPUNC06G01130, OPUNC02G32690, OPUNC11G13860, OPUNC01G10370, OPUNC04G11040, OPUNC10G05840, OPUNC06G18930, OPUNC02G30560, OPUNC10G12920, OPUNC02G34200, OPUNC02G34370, OPUNC01G22830, OPUNC07G08460,
OPUNC06G16160, OPUNC05G08290, OPUNC12G18220, OPUNC02G31630, OPUNC03G36070, OPUNC01G05150, OPUNC02G15640, OPUNC03G37160, OPUNC04G10120, OPUNC08G10340, OPUNC11G19410, OPUNC01G18810, OPUNC01G22910, OPUNC09G06270, EPlOPUG00000001682, OPUNC11G04530, OPUNC05G17330, OPUNC04G10860, OPUNC03G21290, OPUNC08G08700, OPUNC03G27080, OPUNC05G11700, OPUNC10G00040, OPUNC04G03360, OPUNC07G02860,
OPUNC12G05110, OPUNC03G31110, OPUNC03G01130, OPUNC12G11480, OPUNC04G04470, OPUNC04G08620, OPUNC09G17030, OPUNC05G25740, OPUNC09G03800, OPUNC03G34470, OPUNC06G06060, OPUNC03G15950, OPUNC01G40470, OPUNC03G31850, OPUNC02G18220, OPUNC01G01360, OPUNC12G04990, OPUNC02G26880, OPUNC03G28450, OPUNC03G37450, OPUNC03G12940, OPUNC01G05920, OPUNC03G10100, OPUNC02G02950, OPUNC02G06210,
OPUNC07G23560, OPUNC04G12910, OPUNC04G15270, OPUNC04G19010, OPUNC01G03370, OPUNC08G12400, OPUNC03G26620, OPUNC08G12740, OPUNC03G19370, OPUNC02G02760, OPUNC07G13730, OPUNC06G18620, OPUNC04G22810, OPUNC12G05380, OPUNC01G37850, OPUNC05G14780, OPUNC06G22690, OPUNC07G00950, OPUNC07G08340, OPUNC06G09250, OPUNC08G18050, OPUNC12G02570, OPUNC04G27550, OPUNC04G06450, OPUNC03G29830,
OPUNC10G06560, OPUNC03G20500, EPlOPUG00000002074, OPUNC06G21640, OPUNC07G04500, OPUNC07G12910, OPUNC09G13980, OPUNC11G04490, OPUNC12G06510, OPUNC09G02550, OPUNC12G18340, OPUNC05G03080, OPUNC03G32900, OPUNC11G04670, OPUNC03G10330, OPUNC01G28550, OPUNC10G07560, OPUNC02G15730, OPUNC02G03290, OPUNC08G02780, OPUNC10G05110, OPUNC02G03700, OPUNC06G11260, OPUNC09G15010, OPUNC11G16400,
OPUNC07G06570, OPUNC08G08630, OPUNC09G16620, OPUNC01G14190, OPUNC12G04170, OPUNC03G18240, OPUNC11G17000, OPUNC07G19260, OPUNC07G12890, OPUNC05G25560, OPUNC09G02400, OPUNC09G18460, OPUNC11G15450, OPUNC06G03470, OPUNC02G28180, OPUNC05G05730, OPUNC03G14430, OPUNC02G09010, OPUNC02G18380, OPUNC03G28810, OPUNC08G05770, OPUNC02G00270, OPUNC11G01370, EPlOPUG00000004991, OPUNC06G03980,
OPUNC12G08640, OPUNC03G22400, OPUNC02G14870, OPUNC03G33230, OPUNC06G17160, OPUNC01G25380, OPUNC06G19130, OPUNC02G05140, OPUNC09G13720, OPUNC06G23450, OPUNC09G17210, OPUNC01G32370, OPUNC04G16520, OPUNC05G15770, OPUNC05G20110, OPUNC07G06020, OPUNC04G09690, OPUNC07G25620, OPUNC07G02020, OPUNC11G05830, OPUNC09G03000, OPUNC04G13000, OPUNC01G09100, OPUNC07G06850, OPUNC06G23380,
OPUNC10G08030, OPUNC12G11250, OPUNC10G08890, OPUNC02G22090, OPUNC03G31870, OPUNC02G21790, OPUNC05G22490, OPUNC02G07210, OPUNC09G03870, OPUNC08G03340, OPUNC01G17470, OPUNC06G06230, OPUNC03G27700, OPUNC05G18720, OPUNC03G25890, OPUNC01G11880, OPUNC07G00200, EPlOPUG00000000170, OPUNC04G08120, OPUNC05G08390, OPUNC06G05060, OPUNC03G22770, OPUNC05G18650, OPUNC11G08840, OPUNC03G38500,
OPUNC04G11350, OPUNC09G17230, OPUNC06G19860, OPUNC01G19030, OPUNC08G13240, OPUNC05G16340, OPUNC05G18820, OPUNC12G14550, OPUNC06G10600, OPUNC01G40080, OPUNC01G13040, OPUNC09G17090, OPUNC12G18330, OPUNC12G16900, OPUNC05G13660, OPUNC10G15980, OPUNC01G07140, OPUNC01G42380, OPUNC03G35560, OPUNC04G26240, OPUNC05G18870, OPUNC07G04380, OPUNC12G15570, OPUNC11G14100, OPUNC03G19160,
OPUNC01G29180, OPUNC05G19790, OPUNC12G11820, OPUNC12G17090, OPUNC02G25460, OPUNC02G02270, OPUNC01G07910, OPUNC02G18890, OPUNC02G05940, OPUNC10G11270, OP_Ba0089L24.9, OPUNC05G14130, OPUNC03G25340, OPUNC07G09390, OPUNC01G02680, OPUNC09G00570, OPUNC07G15090, OPUNC09G15870, OPUNC03G27110, OPUNC05G08260, OPUNC11G10280, OPUNC05G01540, OPUNC03G37350, EPlOPUG00000003582, OPUNC06G20500,
OPUNC11G16710, EPlOPUG00000002851, OPUNC08G11350, OPUNC01G08320, OPUNC10G09380, OPUNC08G18840, OPUNC06G19710, OPUNC06G20470, EPlOPUG00000001269, OPUNC04G18910, OPUNC12G17010, OPUNC09G07760, OPUNC11G08580, OPUNC12G10290, OPUNC03G12510, OPUNC10G05280, OPUNC02G31090, EPlOPUG00000002044, OPUNC02G17510, OPUNC04G13740, OPUNC04G18220, OPUNC01G32170, OPUNC11G13670, OPUNC11G18980, OPUNC03G09210,
OPUNC03G07990, OPUNC06G20660, OPUNC02G16490, OPUNC08G02770, OPUNC08G20460, OPUNC12G08400, OPUNC09G14960, OPUNC01G15080, OPUNC03G33560, OPUNC07G08300, OPUNC01G14030, OPUNC11G01460, OPUNC06G01520, OPUNC03G30580, OPUNC05G00240, OPUNC10G09390, OPUNC03G38830, OPUNC04G10230, OPUNC02G20200, OPUNC12G11940, OPUNC02G30150, OPUNC08G00250, OPUNC11G17630, OPUNC03G28050, OPUNC01G40010,
OPUNC08G18060, OPUNC03G31620, OPUNC05G25270, OPUNC01G19260, OPUNC03G35480, OPUNC02G18900, OPUNC04G06370, OPUNC11G08930, OPUNC02G32200, OPUNC08G05280, OPUNC08G12080, OPUNC02G34030, OPUNC03G00130, OPUNC07G14940, OPUNC01G34290, OPUNC02G11330, OPUNC05G11260, OPUNC01G29100, OPUNC01G11120, OPUNC06G11060, OPUNC09G08910, OPUNC01G18410, OPUNC01G09710, OPUNC05G17370, OPUNC12G14440,
OPUNC06G09740, OPUNC05G20550, EPlOPUG00000000348, OPUNC09G04220, OPUNC03G27510, OPUNC02G22450, OPUNC06G25260, OPUNC06G22410, OPUNC08G02500, OPUNC10G14770, OPUNC05G22610, OPUNC04G24830, OPUNC06G04240, OPUNC01G30940, OPUNC02G10950, OPUNC02G32070, OPUNC12G13420, OPUNC03G25980, OPUNC09G02690, OPUNC09G16500, OPUNC02G16670, OPUNC12G06330, OPUNC02G18610, OPUNC10G07270, OPUNC01G40350,
OPUNC02G17210, OPUNC06G23700, EPlOPUG00000003114, OPUNC01G10490, OPUNC09G05780, OPUNC09G05120, EPlOPUG00000002635, OPUNC11G17030, OPUNC01G16560, OPUNC01G21810, OPUNC10G11600, OPUNC06G23270, OPUNC06G05310, EPlOPUG00000001753, OPUNC04G24620, OPUNC04G07290, OPUNC08G19710, OPUNC06G04650, OPUNC09G10620, OPUNC07G15000, OPUNC02G00100, OPUNC04G13800, OPUNC07G07630, OPUNC05G08330, OPUNC12G11720,
OPUNC02G13160, OPUNC06G08220, OPUNC03G29840, OPUNC06G09370, OPUNC03G01860, OPUNC12G12990, OPUNC02G06050, OPUNC03G23700, OPUNC11G11640, OPUNC01G11940, OPUNC12G18160, OPUNC08G20490, OPUNC05G11110, OPUNC06G06890, OPUNC04G01480, OPUNC04G03710, OPUNC09G06860, OPUNC01G42940, OPUNC06G12330, OPUNC05G11000, OPUNC07G17100, OPUNC08G14520, OPUNC07G24870, OPUNC01G05660, OPUNC12G03110,
OPUNC02G06610, OPUNC05G07900, OPUNC04G27470, OPUNC05G07540, OPUNC03G38380, OPUNC06G22130, OPUNC02G26850, OPUNC01G11100, OPUNC12G14720, OPUNC05G13220, OPUNC03G31170, OPUNC03G12640, OPUNC03G08520, OPUNC03G25940, OPUNC10G14000, OPUNC03G23610, OPUNC06G24680, OPUNC02G07450, OPUNC01G21230, OPUNC01G03880, OPUNC04G14970, OPUNC01G39190, PURA, OPUNC04G21180, OPUNC01G21370,
OPUNC08G21210, OPUNC08G15200, OPUNC05G03810, OPUNC09G09700, OPUNC01G05330, OPUNC07G10240, PFP-ALPHA, OPUNC02G27600, EPlOPUG00000003670, OPUNC07G03550, OPUNC09G11610, OPUNC09G09060, OPUNC08G20340, OPUNC02G20830, OPUNC03G09490, OPUNC03G25860, OPUNC01G17180, OPUNC07G17450, OPUNC07G05010, OPUNC01G44180, OPUNC09G05580, OPUNC09G13870, OPUNC09G04700, OPUNC03G11580, EPlOPUG00000000798,
OPUNC09G04910, OPUNC09G09360, OPUNC04G26890, OPUNC03G12360, OPUNC12G17130, OPUNC02G31250, OPUNC12G11860, OPUNC02G11790, OPUNC07G18140, OPUNC07G05610, OPUNC12G13890, OPUNC04G11450, OPUNC01G11620, OPUNC10G16420, OPUNC02G00590, OPUNC09G01850, OPUNC12G04420, EPlOPUG00000001659, OPUNC01G06830, OPUNC09G11650, OPUNC05G17550, OPUNC12G13150, OPUNC07G17840, OPUNC01G06600, OPUNC11G10040,
OPUNC07G08630, OPUNC02G16620, OPUNC01G02300, OPUNC06G09550, OPUNC08G15710, OPUNC12G08800, OPUNC09G03460, OPUNC08G00290, OPUNC03G36110, OPUNC09G00580, OPUNC12G03620, OPUNC09G05420, OPUNC02G14970, OPUNC09G11960, OPUNC04G07700, OPUNC12G17520, OPUNC11G17260, OPUNC02G15850, OPUNC02G29500, OPUNC06G04070, OPUNC05G01140, OPUNC04G12540, OPUNC01G16460, OPUNC02G27950, OPUNC04G22930,
OPUNC02G07160, OPUNC09G13320, OPUNC07G09820, OPUNC09G06060, OPUNC12G05720, OPUNC03G00580, OPUNC12G09290, OPUNC01G16270, OPUNC07G01820, OPUNC08G12540, OPUNC07G21500, OPUNC01G03970, OPUNC05G19580, EPlOPUG00000002398, EPlOPUG00000003483, OPUNC01G00230, OPUNC04G18290, OPUNC11G11480, OPUNC03G30710, OPUNC06G01200, OPUNC01G10810, OPUNC05G06090, OPUNC02G33180, OPUNC06G09780, OPUNC03G19920,
OPUNC04G18750, OPUNC07G08610, OPUNC01G37200, OPUNC04G14210, OPUNC08G06940, OPUNC06G17500, OPUNC01G28770, OPUNC05G21590, OPUNC04G11370, OPUNC01G42690, OPUNC06G20420, OPUNC01G15150, OPUNC04G26330, OPUNC07G14680, OPUNC02G26120, OPUNC02G09240, OPUNC02G31870, OPUNC12G07040, OPUNC02G21140, OPUNC01G35240, OPUNC02G00220, OPUNC02G34770, OPUNC02G17910, OPUNC01G37030, OPUNC10G10520,
OPUNC09G13360, OPUNC11G16290, OPUNC11G02210, OPUNC03G07160, EPlOPUG00000004123, OPUNC08G21260, OPUNC01G21870, OPUNC11G12130, OPUNC08G17820, OPUNC03G07690, OPUNC07G05130, OPUNC06G03400, OPUNC06G11600, OPUNC07G03220, OPUNC02G17690, OPUNC08G07340, OPUNC06G09600, OPUNC08G10490, OPUNC05G03320, OPUNC08G12570, OPUNC01G44700, OPUNC11G11360, OPUNC10G10750, OPUNC06G09820, OPUNC10G02600
